MapMan bin: RNA biosynthesis > RNA polymerase III-dependent transcription > TFIIIc transcription factor complex > component TFC7/Tau55
Species: Brassica napus
Database: MapMan bin assignment (PLAZA 5.0)
Identifier: 15.4.4.5
Parent bin: RNA biosynthesis > RNA polymerase III-dependent transcription > TFIIIc transcription factor complex

Genes assigned to this bin (3):
- A02p03560
- C02p08370
- C09p60700
